Menaquinone biosynthesis in Bizionia argentinensis JUB59

Class: Quinol/quinone metabolism. Proteins placed by automatic annotation (unreviewed entries).

Sub-pathway: menaquinol from 1,4-dihydroxy-2-naphthoate
Step 1 of 2: 1,4-dihydroxy-2-naphthoate polyprenyltransferase (EC 2.5.1.74). Genes: menA (BZARG_319, G2E9V8)
  an all-trans-polyprenyl diphosphate + 1,4-dihydroxy-2-naphthoate + H(+) = a 2-demethylmenaquinol + CO2 + diphosphate [RHEA:26478]
Step 2 of 2: demethylmenaquinone methyltransferase (EC 2.1.1.163). Genes: menG (BZARG_988, G2EBV9)
  a 2-demethylmenaquinol + S-adenosyl-L-methionine = a menaquinol + S-adenosyl-L-homocysteine + H(+) [RHEA:42640]

Not placed at a step:
Member: 2-succinyl-5-enolpyruvyl-6-hydroxy-3-cyclohexene-1-carboxylic-acid synthase (EC 2.2.1.9). Genes: menD (BZARG_324, G2E9W3)
  isochorismate + 2-oxoglutarate + H(+) = 5-enolpyruvoyl-6-hydroxy-2-succinyl-cyclohex-3-ene-1-carboxylate + CO2 [RHEA:25593]
Member: 1,4-dihydroxy-2-naphthoyl-CoA synthase (EC 4.1.3.36). Genes: menB (BZARG_320, G2E9V9)
  2-succinylbenzoyl-CoA + H(+) = 1,4-dihydroxy-2-naphthoyl-CoA + H2O [RHEA:26562]
